Purine nucleoside salvage in Chryseobacterium mucoviscidosis

Class: Purine metabolism. Proteins placed by automatic annotation (unreviewed entries).

Other members. Genes: B0E34_04980 (A0A202C849)
